Organism: Beta vulgaris
Source: MapMan bin assignment (PLAZA 5.0)

Genes assigned to this bin (1):
- EL10Ac8g18570

MapMan bin: Cell cycle organisation > mitosis and meiosis > chromosome segregation > centromere assembly and maintenance > chromosome passenger complex (CPC) > kinase component beta-AURORA
Identifier: 13.3.2.2.1.1
Parent bin: Cell cycle organisation > mitosis and meiosis > chromosome segregation > centromere assembly and maintenance > chromosome passenger complex (CPC)
